Gut microbiome atlas model msp_0608: Reactions with no subsystem (part 2 of 3)
Organism: Muribaculaceae bacterium sp7 (metagenomic species pangenome msp_0608)
473 reactions.

159. L-Alanyl-tRNA:UDP-N-acetylmuramoyl-L-alanyl-D-glutamyl-L-lysyl-D- (rxn06836), EC 2.3.2.10
   Undecaprenyl-diphospho-N-acetylmuramoyl-(N-acetylglucosamine)-L-alanyl-D-glutaminyl-L-lysyl-D-alanyl-D-alanine + 5 Glycyl-tRNA(Gly) → 5 H+ + Undecaprenyl-diphospho-N-acetylmuramoyl-(N-acetylglucosamine)-L- alanyl-D-glutaminyl-L-lysyl-(glycyl)5-D-alanyl-D-alanine + 5 tRNA(Gly)  (cytosol)

160. Gal-beta1->3GalNAc-beta1->4Gal-beta1->4Glc-beta1->1'Cer (rxn03462), EC 3.2.1.23
   H2O + GA1 → Galactose + GA2  (cytosol)

161. beta-D-Galactosyl-1,4-beta-D-glucosylceramide (rxn02495), EC 3.2.1.52
   H2O + GA2 → N-Acetyl-D-chondrosamine + LacCer  (cytosol)

162. rxn03548, EC 1.1.1.1
   trans-3-Chloro-2-propene-1-ol → 2 H+ + 3-Chloroallyl aldehyde  (cytosol)

163. rxn03549, EC 1.1.1.1
   cis-3-Chloro-2-propene-1-ol → 2 H+ + 3-Chloroallyl aldehyde  (cytosol)

164. 2-Hydroxy-5-methyl-cis,cis-muconic semialdehyde formylhydrolase (rxn03608), EC 3.7.1.9
   H2O + 2-Hydroxy-5-methyl-cis,cis-muconic semialdehyde → Formate + H+ + 2-Oxohex-trans-4-enoate  (cytosol)

165. Formyl-L-methionyl peptide amidohydrolase (rxn06947), EC 3.5.1.88
   H2O + Formyl-L-methionyl peptide ⇌ Formate + H+ + Methionyl peptide  (cytosol)

166. UDPMurAc(oyl-L-Ala-D-gamma-Glu-L-Lys-D-Ala-D-Ala):undecaprenyl- (rxn03902), EC 2.7.8.13
   Undecaprenylphosphate + UDP-N-acetylmuramoyl-L-alanyl-D-glutamyl-L-lysyl-D-alanyl-D-alanine ⇌ UMP + N-acetylmuramoyl-L-alanyl-D-glutamyl-L-lysyl-D-alanyl-D-alanine-diphosphoundecaprenol  (cytosol)

167. UDP-N-acetylglucosamine-N-acetylmuramyl-(pentapeptide)pyrophosphoryl-undecaprenol N-acetylglucosamine transferase (rxn03405), EC 2.4.1.227
   UDP-N-acetylglucosamine + N-acetylmuramoyl-L-alanyl-D-glutamyl-L-lysyl-D-alanyl-D-alanine-diphosphoundecaprenol ⇌ UDP + Undecaprenyl-diphospho-N-acetylmuramoyl-(N-acetylglucosamine)-L-alanyl-D-glutamyl-L-lysyl-D-alanyl-D-alanine  (cytosol)

168. Undecaprenyl-diphospho-N-acetylmuramoyl-(N-acetylglucosamine)- (rxn03406), EC 6.3.1.2
   ATP + NH3 + Undecaprenyl-diphospho-N-acetylmuramoyl-(N-acetylglucosamine)-L-alanyl-D-glutamyl-L-lysyl-D-alanyl-D-alanine → ADP + Phosphate + H+ + Undecaprenyl-diphospho-N-acetylmuramoyl-(N-acetylglucosamine)-L-alanyl-D-glutaminyl-L-lysyl-D-alanyl-D-alanine  (cytosol)

169. nitric oxide, NAD(P)H2:oxygen oxidoreductase (rxn03990), EC 1.14.12.17
   NADH + 2 O2 + 2 NO → NAD + H+ + 2 Nitrate  (cytosol)

170. nitric oxide, NADPH2:oxygen oxidoreductase (rxn03991), EC 1.14.12.17
   NADPH + 2 O2 + 2 NO → NADP + H+ + 2 Nitrate  (cytosol)

171. rxn04286
   dTDP-4-oxo-6-deoxy-D-glucose ⇌ dTDP-3-oxo-6-deoxy-D-glucose  (cytosol)

172. rxn04866, EC 1.1.1.271
   NADPH + H+ + GDP-4-keto-6-L-deoxygalactose → NADP + GDP-L-fucose  (cytosol)

173. GDP-L-fucose:beta-D-galactosyl-N-acetyl-D-glucosaminyl-R (rxn03132), EC 2.4.1.65
   GDP-L-fucose + 1,3-beta-D-Galactosyl-N-acetyl-D-glucosaminyl-R ⇌ GDP + 1,3-beta-D-Galactosyl-(alpha-1,4-L-fucosyl)-N-acetyl-D-glucosaminyl- R  (cytosol)

174. GDP-L-fucose:1,4-beta-D-galactosyl-N-acetyl-D-glucosaminyl-R (rxn06400), EC 2.4.1.152
   GDP-L-fucose + 1,4-beta-Galactosyl-N-acetyl-D-glucosaminyl-R ⇌ GDP + 1,4-beta-D-Galactosyl-(alpha-1,3-L-fucosyl)-N-acetyl-D-glucosaminyl- R  (cytosol)

175. di-trans,poly-cis-decaprenyl-diphosphate:isopentenyl-diphosphate (rxn05030), EC 2.5.1.31
   Isopentenyldiphosphate + all trans Decaprenyl diphosphate → PPi + Bactoprenyl diphosphate  (cytosol)

176. murein polymerizing transglycosylase 2 (three linked units) (rxn08958)
   Undecaprenyl-diphospho-N-acetylmuramoyl--N-acetylglucosamine-L-ala-D-glu-meso-2-6-diaminopimeloyl-D-ala-D-ala + two linked disacharide pentapeptide murein units (uncrosslinked, middle of chain) ⇌ Bactoprenyl diphosphate + three linked disacharide pentapeptide murein units (uncrosslinked, middle of chain)  (cytosol)

177. murein crosslinking transpeptidase 1A:(A2pm->D-ala) (periplasm) (rxn08889)
   three linked disacharide pentapeptide murein units (uncrosslinked, middle of chain) ⇌ 2 D-Alanine + three disacharide linked murein units (pentapeptide crosslinked tetrapeptide (A2pm->D-ala) tetrapeptide corsslinked tetrapeptide (A2pm->D-ala)) (middle of chain)  (cytosol)

178. murein D,D-carboxypeptidase (murein5px4p) (periplasm) (rxn08890), EC 3.4.16.4
   H2O + two disacharide linked murein units, pentapeptide crosslinked tetrapeptide (A2pm->D-ala) (middle of chain) ⇌ D-Alanine + two disacharide linked murein units, tetrapeptide corsslinked tetrapeptide (A2pm->D-ala) (middle of chain)  (cytosol)

179. murein D,D-carboxypeptidase (murein5px4px4p) (periplasm) (rxn08891), EC 3.4.16.4
   H2O + three disacharide linked murein units (pentapeptide crosslinked tetrapeptide (A2pm->D-ala) tetrapeptide corsslinked tetrapeptide (A2pm->D-ala)) (middle of chain) ⇌ D-Alanine + three disacharide linked murein units (tetrapeptide crosslinked tetrapeptide (A2pm->D-ala) & tetrapeptide corsslinked tetrapeptide (A2pm->D-ala)) (middle of chain)  (cytosol)

180. murein D,D-carboxypeptidase (murein5p5p) (periplasm) (rxn08892), EC 3.4.16.4
   H2O + two linked disacharide pentapeptide murein units (uncrosslinked, middle of chain) ⇌ D-Alanine + two linked disacharide pentapeptide and tetrapeptide murein units (uncrosslinked, middle of chain)  (cytosol)

181. murein D,D-carboxypeptidase (murein5p4p) (periplasm) (rxn08893), EC 3.4.16.4
   H2O + two linked disacharide pentapeptide and tetrapeptide murein units (uncrosslinked, middle of chain) ⇌ D-Alanine + two linked disacharide tetrapeptide murein units (uncrosslinked, middle of chain)  (cytosol)

182. murein D,D-carboxypeptidase (murein5p3p) (periplasm) (rxn08894), EC 3.4.16.4
   H2O + two linked disacharide pentapeptide and tripeptide murein units (uncrosslinked, middle of chain) ⇌ D-Alanine + two linked disacharide tetrapeptide and tripeptide murein units (uncrosslinked, middle of chain)  (cytosol)

183. murein L,D-carboxypeptidase (murein4p4p) (periplasm) (rxn08927), EC 3.4.17.13
   H2O + two linked disacharide tetrapeptide murein units (uncrosslinked, middle of chain) ⇌ D-Alanine + two linked disacharide tetrapeptide and tripeptide murein units (uncrosslinked, middle of chain)  (cytosol)

184. murein L,D-carboxypeptidase (murein4p3p) (periplasm) (rxn08929), EC 3.4.17.13
   H2O + two linked disacharide tetrapeptide and tripeptide murein units (uncrosslinked, middle of chain) ⇌ D-Alanine + two linked disacharide tripeptide murein units (uncrosslinked, middle of chain)  (cytosol)

185. murein D,D-endopeptidase (murein5px4p) (periplasm) (rxn08897)
   H2O + two disacharide linked murein units, pentapeptide crosslinked tetrapeptide (A2pm->D-ala) (middle of chain) ⇌ two linked disacharide pentapeptide and tetrapeptide murein units (uncrosslinked, middle of chain)  (cytosol)

186. 5'-ribonucleotide phosphohydrolase (rxn05050), EC 3.1.3.5
   H2O + 5'-Ribonucleotide → Phosphate + H+ + Ribonucleoside  (cytosol)

187. KAS1 (rxn05274), EC 2.3.1.41
   10 NADPH + 14 H+ + 5 Malonyl-CoA + Isobutyryl-CoA → 4 H2O + 10 NADP + 6 CoA + 5 CO2 + fa1  (cytosol)

188. FACOAL140(ISO) (rxn05247), EC 6.2.1.3
   ATP + CoA + H+ + fa1 → PPi + AMP + fa1coa  (cytosol)

189. isotetradecanoyl-1-acylglycerol-3-phosphate O-acyltransferase (rxn10216), EC 2.3.1.51
   fa1coa + 1-isotetradecanoyl-sn-glycerol 3-phosphate → CoA + 1,2-diisotetradecanoyl-sn-glycerol 3-phosphate  (cytosol)

190. isotetradecanoyl-phosphatidate cytidylyltransferase (rxn10222), EC 2.7.7.41
   CTP + 1,2-diisotetradecanoyl-sn-glycerol 3-phosphate ⇌ PPi + CDP-1,2-diisotetradecanoylglycerol  (cytosol)

191. isotetradecanoyl-CDPdiacylglycerol-serine O-phosphatidyltransferase (rxn10228), EC 2.7.8.8
   L-Serine + CDP-1,2-diisotetradecanoylglycerol → CMP + H+ + Diisotetradecanoylphosphatidylserine  (cytosol)

192. fatty-acid--CoA ligase (Iso-C14:0) (rxn10404), EC 6.2.1.3
   ATP + CoA + H+ + fa1 → PPi + AMP + Iso-C14:0 CoA  (cytosol)

193. KAS11 (rxn05275), EC 2.3.1.41
   12 NADPH + 17 H+ + 6 Malonyl-CoA + Isovaleryl-CoA → 5 H2O + 12 NADP + 7 CoA + 6 CO2 + fa11  (cytosol)

194. FACOAL170(ISO) (rxn05252), EC 6.2.1.3
   ATP + CoA + H+ + fa11 → PPi + AMP + fa11coa  (cytosol)

195. isoheptadecanoyl-1-acylglycerol-3-phosphate O-acyltransferase (rxn10214), EC 2.3.1.51
   fa11coa + 1-isoheptadecanoyl-sn-glycerol 3-phosphate → CoA + 1,2-diisoheptadecanoyl-sn-glycerol 3-phosphate  (cytosol)

196. isoheptadecanoyl-phosphatidate cytidylyltransferase (rxn10220), EC 2.7.7.41
   CTP + 1,2-diisoheptadecanoyl-sn-glycerol 3-phosphate ⇌ PPi + CDP-1,2-diisoheptadecanoylglycerol  (cytosol)

197. isoheptadecanoyl-CDPdiacylglycerol-serine O-phosphatidyltransferase (rxn10226), EC 2.7.8.8
   L-Serine + CDP-1,2-diisoheptadecanoylglycerol → CMP + H+ + Diisoheptadecanoylphosphatidylserine  (cytosol)

198. fatty-acid--CoA ligase (Iso-C17:0) (rxn10409), EC 6.2.1.3
   ATP + CoA + H+ + fa11 → PPi + AMP + Iso-C17:0 CoA  (cytosol)

199. KAS12 (rxn05276), EC 2.3.1.41
   12 NADPH + 17 H+ + 6 Malonyl-CoA + 2-Methylbutyryl-CoA → 5 H2O + 12 NADP + 7 CoA + 6 CO2 + fa12  (cytosol)

200. FACOAL170(anteiso) (rxn05251), EC 6.2.1.3
   ATP + CoA + H+ + fa12 → PPi + AMP + fa12coa  (cytosol)

201. anteisoheptadecanoyl-1-acylglycerol-3-phosphate O-acyltransferase (rxn10215), EC 2.3.1.51
   fa12coa + 1-anteisoheptadecanoyl-sn-glycerol 3-phosphate → CoA + 1,2-dianteisoheptadecanoyl-sn-glycerol 3-phosphate  (cytosol)

202. anteisoheptadecanoyl-phosphatidate cytidylyltransferase (rxn10221), EC 2.7.7.41
   CTP + 1,2-dianteisoheptadecanoyl-sn-glycerol 3-phosphate ⇌ PPi + CDP-1,2-dianteisoheptadecanoylglycerol  (cytosol)

203. anteisoheptadecanoyl-CDPdiacylglycerol-serine O-phosphatidyltransferase (rxn10227), EC 2.7.8.8
   L-Serine + CDP-1,2-dianteisoheptadecanoylglycerol → CMP + H+ + Dianteisoheptadecanoylphosphatidylserine  (cytosol)

204. fatty-acid--CoA ligase (anteiso-C17:0) (rxn10408), EC 6.2.1.3
   ATP + CoA + H+ + fa12 → PPi + AMP + Anteiso-C17:0 CoA  (cytosol)

205. KAS3 (rxn05278), EC 2.3.1.41
   10 NADPH + 14 H+ + 5 Malonyl-CoA + Isovaleryl-CoA → 4 H2O + 10 NADP + 6 CoA + 5 CO2 + fa3  (cytosol)

206. FACOAL150(ISO) (rxn05249), EC 6.2.1.3
   ATP + CoA + H+ + fa3 → PPi + AMP + fa3coa  (cytosol)

207. isopentadecanoyl-1-acylglycerol-3-phosphate O-acyltransferase (rxn10217), EC 2.3.1.51
   fa3coa + 1-isopentadecanoyl-sn-glycerol 3-phosphate → CoA + 1,2-diisopentadecanoyl-sn-glycerol 3-phosphate  (cytosol)

208. isopentadecanoyl-phosphatidate cytidylyltransferase (rxn10223), EC 2.7.7.41
   CTP + 1,2-diisopentadecanoyl-sn-glycerol 3-phosphate ⇌ PPi + CDP-1,2-diisopentadecanoylglycerol  (cytosol)

209. isopentadecanoyl-CDPdiacylglycerol-serine O-phosphatidyltransferase (rxn10229), EC 2.7.8.8
   L-Serine + CDP-1,2-diisopentadecanoylglycerol → CMP + H+ + Diisopentadecanoylphosphatidylserine  (cytosol)

210. fatty-acid--CoA ligase (Iso-C15:0) (rxn10406), EC 6.2.1.3
   ATP + CoA + H+ + fa3 → PPi + AMP + Iso-C15:0 CoA  (cytosol)

211. KAS4 (rxn05279), EC 2.3.1.41
   10 NADPH + 14 H+ + 5 Malonyl-CoA + 2-Methylbutyryl-CoA → 4 H2O + 10 NADP + 6 CoA + 5 CO2 + fa4  (cytosol)

212. FACOAL150(anteiso) (rxn05248), EC 6.2.1.3
   ATP + CoA + H+ + fa4 → PPi + AMP + fa4coa  (cytosol)

213. anteisopentadecanoyl-1-acylglycerol-3-phosphate O-acyltransferase (rxn10218), EC 2.3.1.51
   fa4coa + 1-anteisopentadecanoyl-sn-glycerol 3-phosphate → CoA + 1,2-dianteisopentadecanoyl-sn-glycerol 3-phosphate  (cytosol)

214. anteisopentadecanoyl-phosphatidate cytidylyltransferase (rxn10224), EC 2.7.7.41
   CTP + 1,2-dianteisopentadecanoyl-sn-glycerol 3-phosphate ⇌ PPi + CDP-1,2-dianteisopentadecanoylglycerol  (cytosol)

215. anteisopentadecanoyl-CDPdiacylglycerol-serine O-phosphatidyltransferase (rxn10230), EC 2.7.8.8
   L-Serine + CDP-1,2-dianteisopentadecanoylglycerol → CMP + H+ + Dianteisopentadecanoylphosphatidylserine  (cytosol)

216. fatty-acid--CoA ligase (anteiso-C15:0) (rxn10405), EC 6.2.1.3
   ATP + CoA + H+ + fa4 → PPi + AMP + Anteiso-C15:0 CoA  (cytosol)

217. KAS6 (rxn05280), EC 2.3.1.41
   12 NADPH + 17 H+ + 6 Malonyl-CoA + Isobutyryl-CoA → 5 H2O + 12 NADP + 7 CoA + 6 CO2 + fa6  (cytosol)

218. FACOAL160(ISO) (rxn05250), EC 6.2.1.3
   ATP + CoA + H+ + fa6 → PPi + AMP + fa6coa  (cytosol)

219. isohexadecanoyl-1-acylglycerol-3-phosphate O-acyltransferase (rxn10219), EC 2.3.1.51
   fa6coa + 1-isohexadecanoyl-sn-glycerol 3-phosphate → CoA + 1,2-diisohexadecanoyl-sn-glycerol 3-phosphate  (cytosol)

220. isohexadecanoyl-phosphatidate cytidylyltransferase (rxn10225), EC 2.7.7.41
   CTP + 1,2-diisohexadecanoyl-sn-glycerol 3-phosphate ⇌ PPi + CDP-1,2-diisohexadecanoylglycerol  (cytosol)

221. isohexadecanoyl-CDPdiacylglycerol-serine O-phosphatidyltransferase (rxn10231), EC 2.7.8.8
   L-Serine + CDP-1,2-diisohexadecanoylglycerol → CMP + H+ + Diisohexadecanoylphosphatidylserine  (cytosol)

222. fatty-acid--CoA ligase (Iso-C16:0) (rxn10407), EC 6.2.1.3
   ATP + CoA + H+ + fa6 → PPi + AMP + Iso-C16:0 CoA  (cytosol)

223. Chloride:hydrogen-peroxide oxidoreductase (rxn05762), EC 1.11.1.10
   H2O2 + 2 Cl- + 2 RH ⇌ 2 H2O + 2 RCl  (cytosol)

224. chloride:hydrogen-peroxide oxidoreductase (rxn13963), EC 1.11.1.10
   H2O2 + Cl- + RH ⇌ 2 H2O + RCl  (cytosol)

225. rxn05778, EC 1.4.1.1, 1.4.1.2, 1.4.1.3, 1.4.1.4, 1.4.1.5, 1.4.1.7, 1.4.1.8, 1.4.1.9, 1.4.1.10, 1.4.1.12, 1.4.1.15, 1.4.1.19, 1.4.1.20
   NADH + NH3 + 2-Oxo acid → H2O + NAD + alpha-Amino acid  (cytosol)

226. rxn05779, EC 1.4.1.1, 1.4.1.2, 1.4.1.3, 1.4.1.4, 1.4.1.5, 1.4.1.7, 1.4.1.8, 1.4.1.9, 1.4.1.10, 1.4.1.12, 1.4.1.15, 1.4.1.19, 1.4.1.20
   NADPH + NH3 + 2-Oxo acid → H2O + NADP + alpha-Amino acid  (cytosol)

227. Secondary_alcohol:NAD+ oxidoreductase (rxn05872), EC 1.1.1.1
   NADH + H+ + Ketone → NAD + Secondary alcohol  (cytosol)

228. Orthophosphoric-monoester phosphohydrolase (alkaline optimum) (rxn05874), EC 3.1.3.1, 3.1.3.2
   H2O + Phosphate monoester → Phosphate + Alcohol + H+  (cytosol)

229. Dethiobiotin:sulfur sulfurtransferase (rxn05927), EC 2.8.1.6
   2 S-Adenosyl-L-methionine + S + Dethiobiotin → 2 L-Methionine + BIOT + 2 5'-Deoxyadenosine  (cytosol)

230. L-Histidinal:NAD+ oxidoreductase (rxn05934), EC 1.1.1.23
   2 NADH + H+ + L-Histidine → H2O + 2 NAD + L-Histidinal  (cytosol)

231. 2-Lysophosphatidylcholine acylhydrolase (rxn05962), EC 3.1.1.5
   2 H2O + Lecithin → 2 Carboxylic acid + 2 H+ + Glycerophosphocholine  (cytosol)

232. Phosphatidylcholine 2-acylhydrolase (rxn05965), EC 3.1.1.4
   H2O + Lecithin → Carboxylic acid + H+ + 2-Lysolecithin  (cytosol)

233. Phosphatidylcholine 1-acylhydrolase (rxn05966), EC 3.1.1.32
   H2O + Lecithin → Carboxylic acid + H+ + 3-Lysolecithin  (cytosol)

234. 2-Acyl-sn-glycero-3-phosphocholine acylhydrolase (rxn01982), EC 3.1.1.5
   H2O + 3-Lysolecithin → Carboxylic acid + H+ + Glycerophosphocholine  (cytosol)

235. L-Ornithine:2-oxo-acid aminotransferase (rxn05981), EC 2.6.1.13
   Ornithine + 2-Oxo acid ⇌ H+ + L-Glutamate5-semialdehyde + L-Amino acid  (cytosol)

236. glutamate-5-semialdehyde dehydrogenase (rxn09412), EC 1.2.1.41
   NADH + L-Glutamyl 5-phosphate ⇌ NAD + Phosphate + L-Glutamate5-semialdehyde  (cytosol)

237. triacylglycerol acylhydrolase (rxn05990), EC 3.1.1.3, 3.1.1.34, 3.1.1.79
   H2O + Triglyceride → Carboxylic acid + H+ + 1,2-Diacyl-sn-glycerol  (cytosol)

238. 1,2-Diacyl-sn-glycerol acylhydrolase (rxn06218), EC 3.1.1.3
   H2O + 1,2-Diacyl-sn-glycerol → Carboxylic acid + H+ + 2-Glyceride  (cytosol)

239. acyl-[acyl-carrier-protein]:NAD+ oxidoreductase (rxn05994), EC 1.3.1.9
   NADH + H+ + trans-2,3-Dehydroacyl-[acyl-carrier protein] → NAD + Acyl-[acyl-carrier protein]  (cytosol)

240. NADH:ubiquinone oxidoreductase (rxn06108), EC 1.6.5.3
   NADH + H+ + Q → NAD + QH2  (cytosol)

241. Protein-tyrosine-phosphate phosphohydrolase (rxn06182), EC 3.1.3.48
   H2O + Protein tyrosine phosphate → Phosphate + H+ + Protein tyrosine  (cytosol)

242. UDPgalactose:beta-D-galactosyl-1,4-N-acetyl-D-glucosaminide (rxn06244), EC 2.4.1.87
   UDP-galactose + beta-D-Galactosyl-1,4-N-acetyl-D-glucosaminyl-R ⇌ UDP + alpha-D-Galactosyl-1,3-beta-D-galactosyl-1,4-N-acetyl-D- glucosaminyl-R  (cytosol)

243. rxn06285, EC 2.1.1.72
   S-Adenosyl-L-methionine + DNA adenine → S-Adenosyl-homocysteine + H+ + DNA 6-methylaminopurine  (cytosol)

244. tRNA-uridine uracilmutase (rxn06298), EC 5.4.99.12
   tRNA uridine → tRNA pseudouridine  (cytosol)

245. Plasmenylcholine 2-acylhydrolase (rxn06312), EC 3.1.1.4
   H2O + Plasmenylcholine → H+ + 1-Alkenylglycerophosphocholine + Alkanate  (cytosol)

246. 1-(1-Alkenyl)-sn-glycero-3-phosphocholine acylhydrolase (rxn03102), EC 3.1.1.5
   H2O + 1-Alkenylglycerophosphocholine → H+ + Glycerophosphocholine + Alkenate  (cytosol)

247. alpha-L-fucoside fucohydrolase (rxn06328), EC 3.2.1.51
   H2O + alpha-L-Fucoside → Alcohol + L-Fucose  (cytosol)

248. (3R)-3-Hydroxyacyl-CoA hydro-lyase (rxn06347), EC 4.2.1.17
   (R)-3-Hydroxyacyl-CoA ⇌ H2O + cis-2,3-Dehydroacyl-CoA  (cytosol)

249. S-Adenosyl-L-methionine:unsaturated-phospholipid methyltransferase (rxn06373), EC 2.1.1.79
   S-Adenosyl-L-methionine + Phospholipid olefinic fatty acid → S-Adenosyl-homocysteine + H+ + Phospholipid cyclopropane fatty acid  (cytosol)

250. ADP-D-ribosyl-[dinitrogen reductase] ADPribosylhydrolase (rxn06381), EC 3.2.2.24
   H2O + ADP-D-ribosyl-[dinitrogen reductase] ⇌ ADP-D-ribose + [Dinitrogen reductase]  (cytosol)

251. tRNA-guanine:queuine tRNA-ribosyltransferase (rxn06485), EC 2.4.2.29
   Base Q + tRNA guanine → H+ + Guanine + tRNA queuine  (cytosol)

252. Monoamide of a dicarboxylic acid amidohydrolase (rxn06489), EC 3.5.1.3
   H2O + Monoamide of a dicarboxylic acid → NH3 + Dicarboxylate  (cytosol)

253. NADH:protein-disulfide oxidoreductase (rxn06525), EC 1.8.1.8
   NAD + Protein dithiol → NADH + H+ + Protein disulfide  (cytosol)

254. NADPH:protein-disulfide oxidoreductase (rxn06526), EC 1.8.1.8
   NADP + Protein dithiol ⇌ NADPH + H+ + Protein disulfide  (cytosol)

255. S-(2-Hydroxyacyl)glutathione hydrolase (rxn06584), EC 3.1.2.6
   H2O + S-(2-Hydroxyacyl)glutathione → GSH + 2-Hydroxy carboxylate  (cytosol)

256. Aminoacyl-tRNA aminoacylhydrolase (rxn06624), EC 3.1.1.29
   H2O + N-Substituted aminoacyl-tRNA → H+ + tRNA + N-Substituted amino acid  (cytosol)

257. rxn06655, EC 1.1.1.170, 1.1.1.270, 1.14.13.72
   3 NADPH + 3 O2 + 3 H+ + Methostenol → 4 H2O + 3 NADP + CO2 + Lathosterol  (cytosol)

258. biotin-carboxyl-carrier-protein:carbon-dioxide ligase (ADP-forming) (rxn06672), EC 6.3.4.14
   ATP + H2CO3 + Holo-[carboxylase] ⇌ ADP + Phosphate + H+ + Carboxybiotin-carboxyl-carrier protein  (cytosol)

259. D-Galactosyl-N-acetyl-D-galactosaminyl-(N-acetylneuraminyl)-D- (rxn06751), EC 3.2.1.23
   H2O + GM1 → Galactose + GM2  (cytosol)

260. Cyanoglycoside glucohydrolase (rxn06823), EC 3.2.1.21
   H2O + Cyanoglycoside → D-Glucose + Cyanohydrin  (cytosol)

261. rxn06889, EC 1.1.1.1
   cis-3-Chloro-2-propene-1-ol → 2 H+ + cis-3-Chloroallyl aldehyde  (cytosol)

262. rubredoxin:superoxide oxidoreductase (rxn06958), EC 1.15.1.2
   2 H+ + O2- + Reduced rubredoxin ⇌ H2O2 + Oxidized rubredoxin  (cytosol)

263. rxn07056, EC 3.5.1.1, 3.5.1.2, 3.5.1.3, 3.5.1.4, 3.5.1.5, 3.5.1.6, 3.5.1.12, 3.5.1.19, 3.5.1.20, 3.5.1.29, 3.5.1.30, 3.5.1.35, 3.5.1.38, 3.5.1.42, 3.5.1.43, 3.5.1.44
   H2O + Amide → NH3 + Carboxylic acid  (cytosol)

264. rxn07059, EC 3.5.3.5, 3.5.3.6, 3.5.3.9, 3.5.3.12, 3.5.3.13
   NH3 + Amide → H2O + H+ + Amidines  (cytosol)

265. rxn07310, EC 2.5.1.46
   [enzyme]-lysine + Dehydrospermidine ⇌ 1,3-Propanediamine + N-(4-Aminobutylidene)-[enzyme]-lysine  (cytosol)

266. Spermidine:eIF5A-lysine 4-aminobutyltransferase (rxn06900), EC 2.5.1.46
   Spermidine + [enzyme]-lysine ⇌ H+ + 1,3-Propanediamine + [eIF5A-precursor]-deoxyhypusine  (cytosol)

267. Spermidine dehydrogenase (rxn13906)
   4-Aminobutanal + 1,3-Propanediamine + FADH2 → H2O + FAD + Spermidine  (cytosol)

268. rxn07309, EC 2.5.1.46
   NADH + H+ + N-(4-Aminobutylidene)-[enzyme]-lysine → NAD + [eIF5A-precursor]-deoxyhypusine  (cytosol)

269. myo-inositol-hexakisphosphate 5-phosphohydrolase (rxn07414), EC 3.1.3.62, 3.1.3.72
   H2O + Phytate → Phosphate + H+ + myo-Inositol 1,2,3,4,6-pentakisphosphate  (cytosol)

270. myo-inositol-hexakisphosphate 5-phosphohydrolase (rxn07415), EC 3.1.3.62
   H2O + Phytate → Phosphate + H+ + myo-Inositol pentakisphosphate  (cytosol)

271. 3-oxoacyl-[acyl-carrier-protein] reductase (n-C4:0) (rxn07994), EC 1.1.1.100
   NADPH + H+ + Acetoacetyl-ACP → NADP + (R)-3-Hydroxyacyl-[acyl-carrier protein]  (cytosol)

272. 3-oxoacyl-[acyl-carrier-protein] synthase (n-C12:1) (rxn07997), EC 2.3.1.41
   H+ + Malonyl-acyl-carrierprotein- + cis-dec-3-enoyl-[acyl-carrier protein] → CO2 + ACP + 3-oxo-cis-dodec-5-enoyl-[acyl-carrier protein]  (cytosol)

273. 3-oxoacyl-[acyl-carrier-protein] reductase (n-C12:1) (rxn07987), EC 1.1.1.100
   NADPH + H+ + 3-oxo-cis-dodec-5-enoyl-[acyl-carrier protein] → NADP + (R)-3-hydroxy-cis-dodec-5-enoyl-[acyl-carrier protein]  (cytosol)

274. 3-oxoacyl-[acyl-carrier-protein] synthase (n-C18:0) (rxn08001), EC 2.3.1.41
   H+ + Malonyl-acyl-carrierprotein- + Palmitoyl-ACP → CO2 + ACP + 3-Oxooctadecanoyl-[acyl-carrier protein]  (cytosol)

275. 3-oxoacyl-[acyl-carrier-protein] reductase (n-C18:0) (rxn07992), EC 1.1.1.100
   NADPH + H+ + 3-Oxooctadecanoyl-[acyl-carrier protein] → NADP + R-3-Hydroxyoctadecanoyl-acyl-carrierprotein-  (cytosol)

276. Biotin synthase (rxn08180), EC 2.8.1.6
   S-Adenosyl-L-methionine + S + Dethiobiotin → L-Methionine + H+ + BIOT + 5'-Deoxyadenosine  (cytosol)

277. cyclopropane fatty acid synthase (Phosphatidylglycerol, n-C16:0) (rxn08207), EC 2.1.1.79
   2 S-Adenosyl-L-methionine + Phosphatidylglycerol dihexadec-9-enoyl → 2 S-Adenosyl-homocysteine + 2 H+ + cyclopropane phosphatidylglycerol dihexadec-9,10-cyclo-anoyl  (cytosol)

278. cyclopropane fatty acid synthase (Phosphatidylglycerol, n-C18:0) (rxn08209), EC 2.1.1.79
   2 S-Adenosyl-L-methionine + Phosphatidylglycerol dioctadec-11-enoyl → 2 S-Adenosyl-homocysteine + 2 H+ + cyclopropane phosphatidylglycerol dioctadec-11,12-cyclo-anoyl  (cytosol)

279. diacylglycerol kinase (n-C12:0) (rxn08294), EC 2.7.1.107
   ATP + 1,2-Diacyl-sn-glycerol didodecanoyl → ADP + 1,2-didodecanoyl-sn-glycerol 3-phosphate  (cytosol)

280. CDP-diacylglycerol synthetase (n-C12:0) (rxn08306), EC 2.7.7.41
   CTP + 1,2-didodecanoyl-sn-glycerol 3-phosphate ⇌ PPi + CDP-1,2-didodecanoylglycerol  (cytosol)

281. Phosphatidylserine syntase (n-C12:0) (rxn09205), EC 2.7.8.8
   L-Serine + CDP-1,2-didodecanoylglycerol → CMP + H+ + phosphatidylserine didodecanoyl  (cytosol)

282. Phosphatidylserine decarboxylase (n-C12:0) (rxn09197), EC 4.1.1.65
   2 H+ + phosphatidylserine didodecanoyl ⇌ CO2 + phosphatidylethanolamine didodecanoyl  (cytosol)

283. Phospholipase A1 (phosphatidylethanolamine, n-C12:0) (periplasm) (rxn09130), EC 3.1.1.32
   H2O + phosphatidylethanolamine didodecanoyl → H+ + ddca + 2-Acyl-sn-glycero-3-phosphoethanolamine dodecanoyl  (cytosol)

284. fatty-acid-CoA ligase (dodecanoate transport via vectoral Co-A coupling) (rxn08449), EC 6.2.1.3
   ATP + CoA + H+ + ddca → PPi + AMP + Lauroyl-CoA  (cytosol)

285. Lysophospholipase L2 (2-acylglycerophosphoethanolamine, n-C12:0) (rxn08838), EC 3.1.1.5
   H2O + 2-Acyl-sn-glycero-3-phosphoethanolamine dodecanoyl → H+ + Glycerophosphoethanolamine + ddca  (cytosol)

286. Phospholipase A2 (phosphatidylethanolamine, n-C12:0) (periplasm) (rxn09151), EC 3.1.1.4
   H2O + phosphatidylethanolamine didodecanoyl → H+ + ddca + 1-Acyl-sn-glycero-3-phosphoethanolamine dodecanoyl  (cytosol)

287. Lysophospholipase L1 (2-acylglycerophosphoethanolamine, n-C12:0) (periplasm) (rxn08803), EC 3.1.1.5
   H2O + 1-Acyl-sn-glycero-3-phosphoethanolamine dodecanoyl → H+ + Glycerophosphoethanolamine + ddca  (cytosol)

288. Phospholipase A1 (phosphatidate, n-C12:0) (periplasm) (rxn09123), EC 3.1.1.32
   H2O + 1,2-didodecanoyl-sn-glycerol 3-phosphate → H+ + ddca + 2-dodecanoyl-sn-glycerol 3-phosphate  (cytosol)

289. Lysophospholipase L2 (2-acylglycerophosphotidate, n-C12:0) (rxn08817), EC 3.1.1.5
   H2O + 2-dodecanoyl-sn-glycerol 3-phosphate → H+ + Glycerol-3-phosphate + ddca  (cytosol)

290. Phospholipase A2 (phosphatidate, n-C12:0) (periplasm) (rxn09144), EC 3.1.1.4
   H2O + 1,2-didodecanoyl-sn-glycerol 3-phosphate → H+ + ddca + 1-dodecanoyl-sn-glycerol 3-phosphate  (cytosol)

291. 1-tetradecanoyl-sn-glycerol 3-phosphate O-acyltransferase (n-C12:0) (rxn08083), EC 2.3.1.51
   Dodecanoyl-ACP + 1-dodecanoyl-sn-glycerol 3-phosphate → ACP + 1,2-didodecanoyl-sn-glycerol 3-phosphate  (cytosol)

292. Lysophospholipase L1 (2-acylglycerophosphotidate, n-C12:0) (periplasm) (rxn08796), EC 3.1.1.5
   H2O + 1-dodecanoyl-sn-glycerol 3-phosphate → H+ + Glycerol-3-phosphate + ddca  (cytosol)

293. diacylglycerol kinase (n-C14:0) (rxn08295), EC 2.7.1.107
   ATP + 1,2-Diacyl-sn-glycerol ditetradecanoyl → ADP + 1,2-ditetradecanoyl-sn-glycerol 3-phosphate  (cytosol)

294. CDP-diacylglycerol synthetase (n-C14:0) (rxn08307), EC 2.7.7.41
   CTP + 1,2-ditetradecanoyl-sn-glycerol 3-phosphate ⇌ PPi + CDP-1,2-ditetradecanoylglycerol  (cytosol)

295. Phosphatidylserine syntase (n-C14:0) (rxn09206), EC 2.7.8.8
   L-Serine + CDP-1,2-ditetradecanoylglycerol → CMP + H+ + phosphatidylserine ditetradecanoyl  (cytosol)

296. Phosphatidylserine decarboxylase (n-C14:0) (rxn09198), EC 4.1.1.65
   2 H+ + phosphatidylserine ditetradecanoyl ⇌ CO2 + phosphatidylethanolamine ditetradecanoyl  (cytosol)

297. Phospholipase A1 (phosphatidylethanolamine, n-C14:0) (periplasm) (rxn09131), EC 3.1.1.32
   H2O + phosphatidylethanolamine ditetradecanoyl → H+ + Myristic acid + 2-Acyl-sn-glycero-3-phosphoethanolamine tetradecanoyl  (cytosol)

298. Lysophospholipase L2 (2-acylglycerophosphoethanolamine, n-C14:0) (rxn08839), EC 3.1.1.5
   H2O + 2-Acyl-sn-glycero-3-phosphoethanolamine tetradecanoyl → H+ + Glycerophosphoethanolamine + Myristic acid  (cytosol)

299. Phospholipase A2 (phosphatidylethanolamine, n-C14:0) (periplasm) (rxn09152), EC 3.1.1.4
   H2O + phosphatidylethanolamine ditetradecanoyl → H+ + Myristic acid + 1-Acyl-sn-glycero-3-phosphoethanolamine tetradecanoyl  (cytosol)

300. Lysophospholipase L1 (2-acylglycerophosphoethanolamine, n-C14:0) (periplasm) (rxn08804), EC 3.1.1.5
   H2O + 1-Acyl-sn-glycero-3-phosphoethanolamine tetradecanoyl → H+ + Glycerophosphoethanolamine + Myristic acid  (cytosol)

301. Phospholipase A1 (phosphatidate, n-C14:0) (periplasm) (rxn09124), EC 3.1.1.32
   H2O + 1,2-ditetradecanoyl-sn-glycerol 3-phosphate → H+ + Myristic acid + 2-tetradecanoyl-sn-glycerol 3-phosphate  (cytosol)

302. Lysophospholipase L2 (2-acylglycerophosphotidate, n-C14:0) (rxn08818), EC 3.1.1.5
   H2O + 2-tetradecanoyl-sn-glycerol 3-phosphate → H+ + Glycerol-3-phosphate + Myristic acid  (cytosol)

303. Phospholipase A2 (phosphatidate, n-C14:0) (periplasm) (rxn09145), EC 3.1.1.4
   H2O + 1,2-ditetradecanoyl-sn-glycerol 3-phosphate → H+ + Myristic acid + 1-tetradecanoyl-sn-glycerol 3-phosphate  (cytosol)

304. 1-tetradecanoyl-sn-glycerol 3-phosphate O-acyltransferase (n-C14:0) (rxn08084), EC 2.3.1.51
   Myristoyl-ACP + 1-tetradecanoyl-sn-glycerol 3-phosphate → ACP + 1,2-ditetradecanoyl-sn-glycerol 3-phosphate  (cytosol)

305. Lysophospholipase L1 (2-acylglycerophosphotidate, n-C14:0) (periplasm) (rxn08797), EC 3.1.1.5
   H2O + 1-tetradecanoyl-sn-glycerol 3-phosphate → H+ + Glycerol-3-phosphate + Myristic acid  (cytosol)

306. myristoyl-1-acylglycerol-3-phosphate O-acyltransferase (rxn10212), EC 2.3.1.51
   Myristoyl-CoA + 1-tetradecanoyl-sn-glycerol 3-phosphate → CoA + 1,2-ditetradecanoyl-sn-glycerol 3-phosphate  (cytosol)

307. diacylglycerol kinase (n-C14:1) (rxn08296), EC 2.7.1.107
   ATP + 1,2-Diacyl-sn-glycerol ditetradec-7-enoyl → ADP + 1,2-ditetradec-7-enoyl-sn-glycerol 3-phosphate  (cytosol)

308. diacylglycerol kinase (n-C16:0) (rxn08297), EC 2.7.1.107
   ATP + 1,2-Diacyl-sn-glycerol dihexadecanoyl → ADP + 1,2-dihexadecanoyl-sn-glycerol 3-phosphate  (cytosol)

309. CDP-diacylglycerol synthetase (n-C16:0) (rxn08309), EC 2.7.7.41
   CTP + 1,2-dihexadecanoyl-sn-glycerol 3-phosphate ⇌ PPi + CDP-1,2-dihexadecanoylglycerol  (cytosol)

310. Phosphatidylserine syntase (n-C16:0) (rxn09208), EC 2.7.8.8
   L-Serine + CDP-1,2-dihexadecanoylglycerol → CMP + H+ + phosphatidylserine dihexadecanoyl  (cytosol)

311. Phosphatidylserine decarboxylase (n-C16:0) (rxn09200), EC 4.1.1.65
   2 H+ + phosphatidylserine dihexadecanoyl ⇌ CO2 + phosphatidylethanolamine dihexadecanoyl  (cytosol)

312. Phospholipase A1 (phosphatidylethanolamine, n-C16:0) (periplasm) (rxn09133), EC 3.1.1.32
   H2O + phosphatidylethanolamine dihexadecanoyl → H+ + Palmitate + 2-Acyl-sn-glycero-3-phosphoethanolamine (n-C16:0)  (cytosol)

313. Lysophospholipase L2 (2-acylglycerophosphoethanolamine, n-C16:0) (rxn08841), EC 3.1.1.5
   H2O + 2-Acyl-sn-glycero-3-phosphoethanolamine (n-C16:0) → H+ + Palmitate + Glycerophosphoethanolamine  (cytosol)

314. Phospholipase A2 (phosphatidylethanolamine, n-C16:0) (periplasm) (rxn09154), EC 3.1.1.4
   H2O + phosphatidylethanolamine dihexadecanoyl → H+ + Palmitate + 1-Acyl-sn-glycero-3-phosphoethanolamine hexadecanoyl  (cytosol)

315. Lysophospholipase L1 (2-acylglycerophosphoethanolamine, n-C16:0) (periplasm) (rxn08806), EC 3.1.1.5
   H2O + 1-Acyl-sn-glycero-3-phosphoethanolamine hexadecanoyl → H+ + Palmitate + Glycerophosphoethanolamine  (cytosol)